# Dimethyl Sulfoxide Electron Transfer (SMP0465095)

Organism: Lautropia mirabilis ATCC 51599
Category: Metabolite Pathway / Metabolic
Propagated by homology from SMP0001906

## Summary
The pathway can start in various spots. First step in this case starts with NADH interacting with a menaquinone oxidoreductase resulting in the release of a NADH and a hydrogen Ion, at the same time in the inner membrane a menaquinone interacts with 2 electrons and 2 hydrogen ions thus releasing a menaquinol. This allows for 4 hydrogen ions to be transferred from the cytosol to the periplasmic space. The menaquinol then interacts with a dimethyl sulfoxide reductase resulting in the release of 2 hydrogen ion and 2 electrons. At the same time dimethyl sulfoxide and 2 hydrogen ions interact with the enzyme resulting in the release of a dimethyl sulfide and a water molecule, this reaction happening in the periplasmic space. The second set of reactions starts with a hydrogen interacting with a menaquinone oxidoreductase resulting in the release of two electrons being released into the inner membrane which then react with with 2 hydrogen ion and a menaquinone to produce a menaquinol. This menaquinol then reacts with a trimethylamine N-oxide reductase following the same steps as mentioned before. The third set of reactions starts with with formate interacting with a formate dehydrogenase-O resulting in a release of carbon dioxide and a hydrogen ion, this releases 2 electrons that interact with a menaquinone and two hydrogen ions. This releases a menaquinol which then reacts with a trimethylamine N-oxide reductase following the same steps as mentioned before

## Compounds and other labels in the diagram
Carbon dioxide; Dimethylsulfide; Dimethyl sulfoxide; Electron; Formic acid; Hydrogen Ion; Menaquinol 8; menaquinone-8; NAD; NADH; NAD  H+; Protein; Water